Lipid metabolism > lipid-A biosynthesis > UDP-3-O-(3-hydroxymyristoyl)glucosamine N-acyltransferase (LpxD)
Zea mays, MapMan bin assignment (MapMan store resource 537)

Identifier: 5.6.3
Parent bin: Lipid metabolism > lipid-A biosynthesis

Genes assigned to this bin (1):
- LOC100279364 (uncharacterized LOC100279364)
